Organism: Pseudomonas sihuiensis. Proteins placed by automatic annotation (unreviewed entries).

Sub-pathway: precorrin-2 from uroporphyrinogen III
Step 1 of 1: uroporphyrinogen-III C-methyltransferase (EC 2.1.1.107); precorrin-2 dehydrogenase (EC 1.3.1.76); sirohydrochlorin ferrochelatase (EC 4.99.1.4). Genes: cysG (SAMN05216363_1103, A0A1H2LC50)
  uroporphyrinogen III + 2 S-adenosyl-L-methionine = precorrin-2 + 2 S-adenosyl-L-homocysteine + H(+) [RHEA:32459]
  precorrin-2 + NAD(+) = sirohydrochlorin + NADH + 2 H(+) [RHEA:15613]
  siroheme + 2 H(+) = sirohydrochlorin + Fe(2+) [RHEA:24360]

Not placed at a step:
Other members. Genes: SAMN05216363_1366 (A0A1H2LFX8)

Pathway: siroheme biosynthesis (porphyrin-containing compound metabolism) in Pseudomonas sihuiensis.
